Enterobactin biosynthesis in Xanthomonas graminis pv. arrhenatheri LMG 727

Class: Siderophore biosynthesis. Proteins placed by automatic annotation (unreviewed entries).

Member. Genes: albXXI (XTALMG727_2527, A0A0K2ZV41)
  apo-[peptidyl-carrier protein] + CoA = holo-[peptidyl-carrier protein] + adenosine 3',5'-bisphosphate + H(+) [RHEA:46228]
  apo-[aryl-carrier protein] + CoA = holo-[aryl-carrier protein] + adenosine 3',5'-bisphosphate + H(+) [RHEA:48404]
